Organism: Equus caballus

Ligands in cell-cell communication lists:
1. GHRL: listed by ConnectomeDB2025; inferred from the human pair; PMID 16284174
2. GPNMB: listed by ConnectomeDB2025; inferred from the human pair; PMID 39455836

Receptor: GPR39